Organism: Aegilops tauschii
Source: MapMan bin assignment (PLAZA 5.0)

Cysteine oxidase (5):
AET5Gv20082400, AET5Gv20452700, AET2Gv21183200, AET1Gv21027900, AET6Gv20675300

Transferase (1):
AET1Gv20667700

Nt-glutamine amidase (1):
AET1Gv20590100

Nt-asparagine amidase (1):
AET7Gv20978300

MapMan bin: Protein homeostasis > ubiquitin-proteasome system > N-degron pathways > Arg/N-degron pathway > N-terminal modification
Identifier: 19.2.1.2.1
Parent bin: Protein homeostasis > ubiquitin-proteasome system > N-degron pathways > Arg/N-degron pathway
Child terms with annotated genes: Protein homeostasis > ubiquitin-proteasome system > N-degron pathways > Arg/N-degron pathway > N-terminal modification > cysteine oxidase (PCO) (5); Protein homeostasis > ubiquitin-proteasome system > N-degron pathways > Arg/N-degron pathway > N-terminal modification > arginyl-tRNA-protein transferase (ATE) (1); Protein homeostasis > ubiquitin-proteasome system > N-degron pathways > Arg/N-degron pathway > N-terminal modification > Nt-glutamine amidase (NTAQ) (1); Protein homeostasis > ubiquitin-proteasome system > N-degron pathways > Arg/N-degron pathway > N-terminal modification > Nt-asparagine amidase (NTAN) (1)
